Organism: Thomasclavelia ramosa DSM 1402. Proteins placed by automatic annotation (unreviewed entries).

Sub-pathway: L-cysteine from L-serine
Step 1 of 2: serine O-acetyltransferase (EC 2.3.1.30). Genes: cysE (CLORAM_00271, B0N0A0)
  L-serine + acetyl-CoA = O-acetyl-L-serine + CoA [RHEA:24560]
Step 2 of 2: cysteine synthase (EC 2.5.1.47). Genes: cysK (CLORAM_02050, B0N629), cysK (CLORAM_02051, B0N630)
  O-acetyl-L-serine + hydrogen sulfide = L-cysteine + acetate [RHEA:14829]

Pathway: L-cysteine biosynthesis (amino-acid biosynthesis) in Thomasclavelia ramosa DSM 1402.
